Vesicle trafficking > post-Golgi trafficking > target membrane fusion > membrane fusion complexes > non-SNARE-type phytolongin
Secale cereale, MapMan bin assignment (PLAZA 5.0)

Identifier: 22.3.5.1.6
Parent bin: Vesicle trafficking > post-Golgi trafficking > target membrane fusion > membrane fusion complexes

Genes assigned to this bin (1):
- GWHGASIY039560
